A KEGG organism pathway
Organism: Fomitiporia mediterranea (Eukaryotes > Fungi > Basidiomycetes > Agaricomycetes)
The steps and any description are KEGG's general ones. This genome's genes are matched to them by orthology.

## Interactions and regulation (reference wiring, genes placed by orthology)
FOMMEDRAFT_78690 [PAN2] binds FOMMEDRAFT_18642 [PAN3].
FOMMEDRAFT_124714 [PABPC]/FOMMEDRAFT_171180 [PABPC] activates FOMMEDRAFT_18642 [PAN3] by binding.
FOMMEDRAFT_124714 [PABPC]/FOMMEDRAFT_171180 [PABPC] activates FOMMEDRAFT_143399 [CNOT7_8].

## Genes
FOMMEDRAFT_77962: scavenger mRNA decapping enzyme [K12584; EC 3.6.1.59]
FOMMEDRAFT_106067: hypothetical protein [K07573]
FOMMEDRAFT_137897: hypothetical protein [K03679]
FOMMEDRAFT_149221: hypothetical protein [K03681]
FOMMEDRAFT_88508: hypothetical protein [K12586]
FOMMEDRAFT_134856: ribosomal protein S5 domain 2-like protein [K12587]
FOMMEDRAFT_22277: ribosomal protein S5 domain 2-like protein [K12589]
FOMMEDRAFT_165277: exosome component 4 [K11600]
FOMMEDRAFT_69260: hypothetical protein [K12590]
FOMMEDRAFT_112158: hypothetical protein [K03678]
FOMMEDRAFT_149467: hypothetical protein [K12591; EC 3.1.13.-]
FOMMEDRAFT_139784: Nucleotidyltransferase [K03514; EC 2.7.7.19]
FOMMEDRAFT_141374: hypothetical protein [K03514; EC 2.7.7.19]
FOMMEDRAFT_147876: hypothetical protein [K12597]
FOMMEDRAFT_138021: antiviral helicase [K12598; EC 5.6.2.6]
FOMMEDRAFT_120937: antiviral helicase [K12599; EC 5.6.2.6]
FOMMEDRAFT_108426: TPR-like protein [K12600]
FOMMEDRAFT_135868: WD40 repeat-like protein [K12602]
FOMMEDRAFT_84633: glucose-repressible alcohol dehydrogenase transcriptional effector [K12603; EC 3.1.13.4]
FOMMEDRAFT_87350: Not1-domain-containing protein [K12604]
FOMMEDRAFT_143204: hypothetical protein [K12605]
FOMMEDRAFT_147863: hypothetical protein [K12580]
FOMMEDRAFT_166367: hypothetical protein [K10643; EC 2.3.2.27]
FOMMEDRAFT_143399: CAF1-domain-containing protein [K12581]
FOMMEDRAFT_97041: Rcd1-like protein [K12606]
FOMMEDRAFT_169136: P-loop containing nucleoside triphosphate hydrolase protein [K12608]
FOMMEDRAFT_144582: hypothetical protein [K12609]
FOMMEDRAFT_124714: polyadenylate binding protein [K13126]
FOMMEDRAFT_171180: hypothetical protein [K13126]
FOMMEDRAFT_78690: hypothetical protein [K12571; EC 3.1.13.4]
FOMMEDRAFT_18642: hypothetical protein [K12572]
FOMMEDRAFT_82947: DCP2-domain-containing protein [K12613; EC 3.6.1.62]
FOMMEDRAFT_24314: DEAD-domain-containing protein [K12614; EC 5.6.2.7]
FOMMEDRAFT_100603: hypothetical protein [K12617]
FOMMEDRAFT_134329: U6 snRNA-associated Sm-like protein LSm2 [K12621]
FOMMEDRAFT_21984: Sm-like ribonucleo protein [K12622]
FOMMEDRAFT_16618: Sm-like ribonucleo protein [K12623]
FOMMEDRAFT_121373: Sm-like ribonucleo protein [K12624]
FOMMEDRAFT_82074: Sm-like ribonucleo protein [K12625]
FOMMEDRAFT_139584: U6 snRNA-associated Sm-like protein LSm7 [K12626]
FOMMEDRAFT_142880: Sm-like ribonucleo protein [K12627]
FOMMEDRAFT_129179: enolase [K01689; EC 4.2.1.11]
FOMMEDRAFT_97007: enolase [K01689; EC 4.2.1.11]
FOMMEDRAFT_75740: 6-phosphofructokinase [K00850; EC 2.7.1.11]
FOMMEDRAFT_138072: heat shock protein [K04043]
FOMMEDRAFT_124098: chaperonin GroL [K04077; EC 5.6.1.7]
FOMMEDRAFT_44964: mitochondrial heat shock protein [K04077; EC 5.6.1.7]
FOMMEDRAFT_71768: GroEL apical domain-like protein [K04077; EC 5.6.1.7]
FOMMEDRAFT_167070: C1D-domain-containing protein

This pathway is RNA degradation - Fomitiporia mediterranea.
KEGG pathway fme03018
Class: Genetic Information Processing > Folding, sorting and degradation

The correct processing, quality control and turnover of cellular RNA molecules are critical to many aspects in the expression of genetic information. In eukaryotes, two major pathways of mRNA decay exist and both pathways are initiated by poly(A) shortening of the mRNA. In the 5' to 3' pathway, this is followed by decapping which then permits the 5' to 3' exonucleolytic degradation of transcripts. In the 3' to 5' pathway, the exosome, a large multisubunit complex, plays a key role. The exosome exists in archaeal cells, too. In bacteria, endoribonuclease E, a key enzyme involved in RNA decay and processing, organizes a protein complex called degradosome. RNase E or R interacts with the phosphate-dependent exoribonuclease polynucleotide phosphorylase, DEAD-box helicases, and additional factors in the RNA-degrading complex.
